Nucleotides and nucleic acids in Anaerococcus provencensis 9402080
Subsystem of EMBL GEMs Anaerococcus provencensis 9402080, a genome-scale metabolic model of Anaerococcus provencensis 9402080. It holds 5 reactions and 2 genes.
The model file names no subsystems; reactions are grouped by the subsystem or pathway that their identifiers have in BiGG, VMH, KEGG or MetaCyc, so a group may be only a fragment of its pathway.

reaction | equation | compartment | EC | gene rule | PMID
3NUCLE1: 3  nucleotidase  3  AMP | H2O + 3'-AMP → Adenosine + Phosphate | cytosol | 3.1.3.6 | WP_049944404.1 | -
3NUCLE2: 3  nucleotidase  3  UMP | H2O + 3'-UMP → Phosphate + Uridine | cytosol | 3.1.3.6 | WP_049944404.1 | -
3NUCLE3: 3  nucleotidase  3  cMP | H2O + 3'-cmp → Cytidine + Phosphate | cytosol | 3.1.3.6 | WP_049944404.1 | -
3NUCLE4: 3  nucleotidase  guanosine 3  phosphate | H2O + 3'-GMP → Guanosine + Phosphate | cytosol | 3.1.3.6 | WP_049944404.1 | -
PRAIS_1: Phosphoribosylaminoimidazole synthetase | ATP + 2-(Formamido)-N1-(5-phospho-D-ribosyl)acetamidine → ADP + 5-amino-1-(5-phospho-D-ribosyl)imidazole + H+ + Phosphate | cytosol | 6.3.3.1 | WP_044564954.1 | -

Genes: WP_049944404.1, WP_044564954.1